L-histidine degradation into L-glutamate in Limnohabitans planktonicus II-D5

Class: Amino-acid degradation. Proteins placed by automatic annotation (unreviewed entries).

Sub-pathway: N-formimidoyl-L-glutamate from L-histidine
Step 1 of 3: histidine ammonia-lyase (EC 4.3.1.3). Genes: hutH (H663_015690, A0A2T7UAR4)
  L-histidine = trans-urocanate + NH4(+) [RHEA:21232]
Step 2 of 3: urocanate hydratase (EC 4.2.1.49). Genes: hutU (H663_015685, A0A2T7UAZ8)
  4-imidazolone-5-propanoate = trans-urocanate + H2O [RHEA:13101]
Step 3 of 3: imidazolonepropionase (EC 3.5.2.7). Genes: hutI (H663_015680, A0A2T7UAX3)
  4-imidazolone-5-propanoate + H2O = N-formimidoyl-L-glutamate [RHEA:23660]
